L-methionine biosynthesis via salvage pathway in Mycobacterium ahvazicum

Class: Amino-acid biosynthesis. Proteins placed by automatic annotation (unreviewed entries).

Other members. Genes: MAAFP003_162 (A0A2K4Y401)
